7-cyano-7-deazaguanine biosynthesis in Halomonas icarae

Class: Purine metabolism. Proteins placed by automatic annotation (unreviewed entries).

Member: 6-carboxytetrahydropterin synthase (EC 4.1.2.50). Genes: GRB80_04235 (A0A7X5AKV9)
  7,8-dihydroneopterin 3'-triphosphate + H2O = 6-carboxy-5,6,7,8-tetrahydropterin + triphosphate + acetaldehyde + 2 H(+) [RHEA:27966]
Member: 7-carboxy-7-deazaguanine synthase (EC 4.3.99.3). Genes: queE (GRB80_04240, A0A7X5AK83)
  6-carboxy-5,6,7,8-tetrahydropterin + H(+) = 7-carboxy-7-carbaguanine + NH4(+) [RHEA:27974]
Member: 7-cyano-7-deazaguanine synthase (EC 6.3.4.20). Genes: queC (GRB80_04245, A0A7X5ALW5)
  7-carboxy-7-carbaguanine + NH4(+) + 2 ATP = 7-cyano-7-carbaguanine + 2 AMP + 2 diphosphate + 2 H(+) [RHEA:27982]
